IMP biosynthesis via de novo pathway in Mucilaginibacter gotjawali

Class: Purine metabolism. Proteins placed by automatic annotation (unreviewed entries).

Sub-pathway: IMP from 5-formamido-1-(5-phospho-D-ribosyl)imidazole-4-carboxamide
Step 1 of 1: IMP cyclohydrolase (EC 3.5.4.10); phosphoribosylaminoimidazolecarboxamide formyltransferase (EC 2.1.2.3). Genes: purH (MgSA37_04081, A0A0X8X598)
  IMP + H2O = 5-formamido-1-(5-phospho-D-ribosyl)imidazole-4-carboxamide [RHEA:18445]
  (6R)-10-formyltetrahydrofolate + 5-amino-1-(5-phospho-beta-D-ribosyl)imidazole-4-carboxamide = 5-formamido-1-(5-phospho-D-ribosyl)imidazole-4-carboxamide + (6S)-5,6,7,8-tetrahydrofolate [RHEA:22192]

Sub-pathway: N(1)-(5-phospho-D-ribosyl)glycinamide from 5-phospho-alpha-D-ribose 1-diphosphate
Step 2 of 2: phosphoribosylamine--glycine ligase (EC 6.3.4.13). Genes: purD (FHS11_000930, A0A839SC80)
  5-phospho-beta-D-ribosylamine + glycine + ATP = N(1)-(5-phospho-beta-D-ribosyl)glycinamide + ADP + phosphate + H(+) [RHEA:17453]

Sub-pathway: N(2)-formyl-N(1)-(5-phospho-D-ribosyl)glycinamide from N(1)-(5-phospho-D-ribosyl)glycinamide (10-formyl THF route)
Step 1 of 1: phosphoribosylglycinamide formyltransferase 1 (EC 2.1.2.2). Genes: purN (MgSA37_04098, A0A0X8X5D0)
  N(1)-(5-phospho-beta-D-ribosyl)glycinamide + (6R)-10-formyltetrahydrofolate = N(2)-formyl-N(1)-(5-phospho-beta-D-ribosyl)glycinamide + (6S)-5,6,7,8-tetrahydrofolate + H(+) [RHEA:15053]

Sub-pathway: 5-amino-1-(5-phospho-D-ribosyl)imidazole from N(2)-formyl-N(1)-(5-phospho-D-ribosyl)glycinamide
Step 1 of 2: phosphoribosylformylglycinamidine synthase (EC 6.3.5.3). Genes: purL (MgSA37_01873, A0A0X8X0S5), purS (MgSA37_03412, A0A0X8X419)
  N(2)-formyl-N(1)-(5-phospho-beta-D-ribosyl)glycinamide + L-glutamine + ATP + H2O = 2-formamido-N(1)-(5-O-phospho-beta-D-ribosyl)acetamidine + L-glutamate + ADP + phosphate + H(+) [RHEA:17129]
Step 1 of 2: phosphoribosylformylglycinamidine synthase (EC 6.3.5.3); glutaminase (EC 3.5.1.2). Genes: purQ (MgSA37_04366, A0A0X8XA66)
  N(2)-formyl-N(1)-(5-phospho-beta-D-ribosyl)glycinamide + L-glutamine + ATP + H2O = 2-formamido-N(1)-(5-O-phospho-beta-D-ribosyl)acetamidine + L-glutamate + ADP + phosphate + H(+) [RHEA:17129]
  L-glutamine + H2O = L-glutamate + NH4(+) [RHEA:15889]
Step 2 of 2: phosphoribosylformylglycinamidine cyclo-ligase (EC 6.3.3.1). Genes: purM (MgSA37_01865, A0A120MYT0)
  2-formamido-N(1)-(5-O-phospho-beta-D-ribosyl)acetamidine + ATP = 5-amino-1-(5-phospho-beta-D-ribosyl)imidazole + ADP + phosphate + H(+) [RHEA:23032]

Sub-pathway: 5-amino-1-(5-phospho-D-ribosyl)imidazole-4-carboxylate from 5-amino-1-(5-phospho-D-ribosyl)imidazole (N5-CAIR route)
Step 1 of 2: 5-(carboxyamino)imidazole ribonucleotide synthase (EC 6.3.4.18). Genes: purK (MgSA37_02130, A0A0X8X1A4)
  5-amino-1-(5-phospho-beta-D-ribosyl)imidazole + hydrogencarbonate + ATP = 5-carboxyamino-1-(5-phospho-D-ribosyl)imidazole + ADP + phosphate + 2 H(+) [RHEA:19317]
Step 2 of 2: 5-(carboxyamino)imidazole ribonucleotide mutase (EC 5.4.99.18). Genes: purE (MgSA37_02128, A0A0X8X2H9), purE (FHS11_000102, A0A839S7R3)
  5-carboxyamino-1-(5-phospho-D-ribosyl)imidazole + H(+) = 5-amino-1-(5-phospho-D-ribosyl)imidazole-4-carboxylate [RHEA:13193]

Sub-pathway: 5-amino-1-(5-phospho-D-ribosyl)imidazole-4-carboxamide from 5-amino-1-(5-phospho-D-ribosyl)imidazole-4-carboxylate
Step 1 of 2: phosphoribosylaminoimidazolesuccinocarboxamide synthase (EC 6.3.2.6). Genes: purC (MgSA37_02992, A0A0X8X318)
  5-amino-1-(5-phospho-D-ribosyl)imidazole-4-carboxylate + L-aspartate + ATP = (2S)-2-[5-amino-1-(5-phospho-beta-D-ribosyl)imidazole-4-carboxamido]succinate + ADP + phosphate + 2 H(+) [RHEA:22628]
Step 2 of 2: adenylosuccinate lyase (EC 4.3.2.2). Genes: purB (MgSA37_02722, A0A0X8X2H3)
  N(6)-(1,2-dicarboxyethyl)-AMP = fumarate + AMP [RHEA:16853]
  (2S)-2-[5-amino-1-(5-phospho-beta-D-ribosyl)imidazole-4-carboxamido]succinate = 5-amino-1-(5-phospho-beta-D-ribosyl)imidazole-4-carboxamide + fumarate [RHEA:23920]

Sub-pathway: formate from 10-formyl-5,6,7,8-tetrahydrofolate
Step 1 of 1: formyltetrahydrofolate deformylase (EC 3.5.1.10). Genes: purU (MgSA37_00964, A0A110B1F3)
  (6R)-10-formyltetrahydrofolate + H2O = (6S)-5,6,7,8-tetrahydrofolate + formate + H(+) [RHEA:19833]

Not placed at a step:
Other members. Genes: purK (FHS11_000104, A0A839S9P1), purQ (FHS11_001629, A0A839SD26), FHS11_002396 (A0A839SFC0), purN (FHS11_003253, A0A839SG93), FHS11_002146 (A0A839SGR8), purU (FHS11_002922, A0A839SJ11), purS (FHS11_004012, A0A839SJU6), purH (FHS11_005100, A0A839SM47), purL (FHS11_004920, A0A839SM64), purC (FHS11_004678, A0A839SN09)
